UDP-alpha-D-xylose biosynthesis in Clostridium porci

Class: Nucleotide-sugar biosynthesis. Proteins placed by automatic annotation (unreviewed entries).

Other members. Genes: FYJ39_03945 (A0A7X2TBC5)
